Organism: Mucilaginibacter ginkgonis. Proteins placed by automatic annotation (unreviewed entries).

Sub-pathway: XMP from IMP
Step 1 of 1: IMP dehydrogenase (EC 1.1.1.205). Genes: guaB (GO620_007915, A0A6I4HXB7)
  IMP + NAD(+) + H2O = XMP + NADH + H(+) [RHEA:11708]

Pathway: XMP biosynthesis via de novo pathway (purine metabolism) in Mucilaginibacter ginkgonis.
